A KEGG organism pathway
Organism: Mycolicibacterium celeriflavum (Prokaryotes > Bacteria > Actinomycetota > Mycolicibacterium)
Derived from the reference map by orthology, which does not show that the pathway is active here.
Only part of this genome's gene assignments is listed here.

Reactions
  Homogentisate => 4-Maleylacetoacetate. Homogentisate + Oxygen <=> 4-Maleylacetoacetate (R02519, EC 1.13.11.5). Catalysed by homogentisate 1,2-dioxygenase: hmgA (MCEL_19060).
  Acrylamide => Acrylic acid. Acrylic acid + Ammonia <=> Acrylamide + H2O (R05551, EC 3.5.1.4). Catalysed by amidase: amiA2 (MCEL_02570), MCEL_15200, MCEL_31270.
  2-Phenylacetamide => Phenylacetic acid. 2-Phenylacetamide + H2O <=> Phenylacetic acid + Ammonia (R02540, EC 3.5.1.4). Catalysed by amidase: amiA2, MCEL_15200, MCEL_31270.

Name of this pathway: Styrene degradation - Mycolicibacterium celeriflavum
KEGG pathway mcee00643
Class: Metabolism > Xenobiotics biodegradation and metabolism
